Pathway: Protein processing in endoplasmic reticulum - Aeoliella mucimassa
KEGG pathway amuc04141
Organism: Aeoliella mucimassa (Prokaryotes > Bacteria > Planctomycetota > Aeoliella)
Genes are placed on KEGG's reference pathway by orthology. The organism may not use every step.
Only part of this genome's gene assignments is listed here.
Class: Genetic Information Processing > Folding, sorting and degradation

## Genes
  hspA (Pan181_43530): HSP20 family protein [K13993]
